Pathway: Progesterone-mediated oocyte maturation - Salmo salar (Atlantic salmon)
KEGG pathway sasa04914
Organism: Salmo salar (Atlantic salmon) (Eukaryotes > Animals > Fishes > other Teleostei)
Derived from the reference map by orthology, which does not show that the pathway is active here.
Class: Organismal Systems > Endocrine system

Xenopus oocytes are naturally arrested at G2 of meiosis I. Exposure to either insulin/IGF-1 or the steroid hormone progesterone breaks this arrest and induces resumption of the two meiotic division cycles and maturation of the oocyte into a mature, fertilizable egg. This process is termed oocyte maturation. The transition is accompanied by an increase in maturation promoting factor (MPF or Cdc2/cyclin B) which precedes germinal vesicle breakdown (GVBD). Most reports point towards the Mos-MEK1-ERK2 pathway [where ERK is an extracellular signal-related protein kinase, MEK is a MAPK/ERK kinase and Mos is a p42(MAPK) activator] and the polo-like kinase/CDC25 pathway as responsible for the activation of MPF in meiosis, most likely triggered by a decrease in cAMP.

[Interactions and regulation (reference wiring, genes placed by orthology)]
* spdya activates cdk1/106607826 [CDK1] and cdk2/106565437 [CDK2].
* Progesterone activates pgr.
* pgr activates pik3cd group (pik3cd, pik3ca, pik3r1, 106598808 [PIK3CA_B_D], 106568747 [PIK3CA_B_D], 106581359 [PIK3CA_B_D], 106613172 [PIK3CA_B_D], 106600405 [PIK3R1_2_3], 106599005 [PIK3R1_2_3], 106560529 [PIK3R1_2_3], 106613635 [PIK3R1_2_3], 106569403 [PIK3R1_2_3], 106568949 [PIK3R1_2_3], 106573900 [PIK3R1_2_3], 106563018 [PIK3R1_2_3], 106584012 [PIK3R1_2_3], 106587034 [PIK3R1_2_3]) and mapk8 group (mapk8, mapk10, mapk9, MK12, mapk14a, mapk12a, p38b, mapk13, p38a, 106560362 [JNK], 106604910 [JNK], 106576863 [JNK], 106579004 [JNK], 106589346 [JNK], 106609456 [P38], 106561402 [P38], 106566975 [P38], 106572737 [P38], 106572761 [P38], 106566105 [P38], 106566106 [P38], 106576244 [P38]).
* gnai2b group (gnai2b, gnai1, gnai3, gnai2, GNAI2, 106609493 [GNAI], 106565669 [GNAI], 106573324 [GNAI], 106572859 [GNAI], 106576428 [GNAI], 106583193 [GNAI]) inhibits adcy2b group (adcy2b, adcy5, adcy6a, adcy8, adcy9, 106599721 [ADCY1], 106569164 [ADCY1], 106584068 [ADCY1], 106560395 [ADCY1], 106570343 [ADCY2], 106584132 [ADCY3], 106605024 [ADCY3], 106607897 [ADCY3], 106608969 [ADCY4], 106586396 [ADCY5], 106566714 [ADCY6], 106572701 [ADCY6], 106567013 [ADCY6], 106562384 [ADCY7], 106587576 [ADCY7], si:ch211-132f19.7, 106590289 [ADCY9], 106590466 [ADCY9], 106601887 [ADCY9], 106601890 [ADCY9], 106564461 [ADCY9], 106564466 [ADCY9]).
* adcy2b group is linked to KAPCB group (KAPCB, prkacba, prkacbb, 106592286 [PKA], 106564260 [PKA], 106606839 [PKA]) via 3',5'-Cyclic AMP.
* aurka activates cpeb3 group (cpeb3, cpeb1a, cpeb4b, 106604296 [CPEB], 106603870 [CPEB], 106612156 [CPEB], 106560248 [CPEB], 106562788 [CPEB], 106576796 [CPEB], 106584219 [CPEB], 106587658 [CPEB]) by phosphorylation.
* hsp90ab1 group (hsp90ab1, hs90a, 106608136 [HSP90A], 106608137 [HSP90A], 106571588 [HSP90A]) activates mos.
* mos activates map2k1 by phosphorylation.
* map2k1 activates mapk1 group (mapk1, mk03, 106600714 [ERK], 106592057 [ERK]) by phosphorylation.
* mapk1 group activates rps6ka1 group (rps6ka1, 106612640 [RPS6KA], 106612512 [RPS6KA], 106603065 [RPS6KA], 106604080 [RPS6KA], 106563584 [RPS6KA], 106579471 [RPS6KA], 106589820 [RPS6KA], 106590479 [RPS6KA]) by phosphorylation.
* rps6ka1 group activates bub1 by phosphorylation.
* rps6ka1 group inhibits pkmyt1 by phosphorylation.
* pkmyt1 inhibits cdk1/106607826 [CDK1] by phosphorylation.
* bub1 acts indirectly on mad1l1 group (mad1l1, md2l1, mad2l2, 106564124 [MAD1], 106564137 [MAD1], 106592232 [MAD1], 106594579 [MAD1], 106594581 [MAD1], 106577502 [MAD2]).
* mad1l1 group inhibits fzr1b group (fzr1b, FZR, 106599985 [CDH1], 106569538 [CDH1]).
* fzr1b group acts indirectly on anapc2 group (anapc2, cdc27, anapc4, anapc5, cdc16, anapc7, cdc23, anapc10, cdc26, anapc13, anapc15, 106608142 [APC1], 106563313 [APC2], 106581643 [APC6], 106585471 [APC7], 106603039 [APC8], 106588092 [APC11], 106564932 [APC11], 106567795 [APC12], 106603647 [APC13], 106594499 [APC16], 106594500 [APC16], 106560840 [APC16]).
* plk1/106590979 [PLK1] activates cdc25b group (cdc25b, 106561325 [CDC25B], 106593289 [CDC25B], 106563618 [CDC25C]) by phosphorylation.
* cdc25b group activates cdk1/106607826 [CDK1] by dephosphorylation.
* INS/106612054 [INS] activates igf1ra/106573762 [IGF1R]/106588078 [IGF1R].
* igf1ra/106573762 [IGF1R]/106588078 [IGF1R] acts indirectly on pik3cd group and kras group (kras, rask, 106601908 [KRAS], 106606379 [KRAS]).
* pik3cd group is linked to akt3b group (akt3b, akt2, akt3a, 106582637 [AKT], 106585772 [AKT], 106602915 [AKT], 106607890 [AKT], 106610858 [AKT], 106613111 [AKT], 106571474 [AKT]) via Phosphatidylinositol-3,4,5-trisphosphate/1-Phosphatidyl-1D-myo-inositol 3,4-bisphosphate.
* akt3b group activates pde3b/106562335 [PDE3B] by phosphorylation.
* kras group activates RAF1b group (RAF1b, RAF1a, raf1b, araf, 106580530 [ARAF]).
* 106609475 [IGF1]/100136517 [IGF1] activates igf1ra/106573762 [IGF1R]/106588078 [IGF1R].
* CCNB1 group (CCNB1, ccnb1, 106562137 [CCNB1], 106587173 [CCNB1]) binds cdk1/106607826 [CDK1].

[Genes]
* pgr (100846969): nuclear progesterone receptor [K08556]
* 106600405: phosphoinositide-3-kinase regulatory subunit alpha/beta/delta [K02649]
* pik3r1 (106567700): phosphoinositide-3-kinase regulatory subunit alpha/beta/delta [K02649]
* 106599005: phosphoinositide-3-kinase regulatory subunit alpha/beta/delta [K02649]
* 106560529: phosphoinositide-3-kinase regulatory subunit alpha/beta/delta [K02649]
* 106613635: phosphoinositide-3-kinase regulatory subunit alpha/beta/delta [K02649]
* 106569403: phosphoinositide-3-kinase regulatory subunit alpha/beta/delta [K02649]
* 106568949: phosphoinositide-3-kinase regulatory subunit alpha/beta/delta [K02649]
* 106573900: phosphoinositide-3-kinase regulatory subunit alpha/beta/delta [K02649]
* 106563018: phosphoinositide-3-kinase regulatory subunit alpha/beta/delta [K02649]
* 106584012: phosphoinositide-3-kinase regulatory subunit alpha/beta/delta [K02649]
* 106587034: phosphoinositide-3-kinase regulatory subunit alpha/beta/delta [K02649]
* 106598808: phosphatidylinositol 4,5-bisphosphate 3-kinase catalytic subunit alpha isoform-like [K00922; EC 2.7.1.153]
* 106568747: phosphatidylinositol 4,5-bisphosphate 3-kinase catalytic subunit alpha isoform-like [K00922; EC 2.7.1.153]
* pik3cd (106572046): phosphatidylinositol-4,5-bisphosphate 3-kinase catalytic subunit delta [K00922; EC 2.7.1.153]
* 106581359: phosphatidylinositol 4,5-bisphosphate 3-kinase catalytic subunit beta isoform-like [K00922; EC 2.7.1.153]
* pik3ca (106613931): phosphatidylinositol-4,5-bisphosphate 3-kinase catalytic subunit alpha [K00922; EC 2.7.1.153]
* 106613172: phosphatidylinositol 4,5-bisphosphate 3-kinase catalytic subunit beta isoform-like [K00922; EC 2.7.1.153]
* mapk8 (106604288): mitogen-activated protein kinase 8 [K04440; EC 2.7.11.24]
* 106560362: mitogen-activated protein kinase 10 [K04440; EC 2.7.11.24]
* 106604910: mitogen-activated protein kinase 9-like [K04440; EC 2.7.11.24]
* mapk10 (106568502): mitogen-activated protein kinase 10 [K04440; EC 2.7.11.24]
* 106576863: mitogen-activated protein kinase 8-like [K04440; EC 2.7.11.24]
* 106579004: mitogen-activated protein kinase 8 [K04440; EC 2.7.11.24]
* mapk9 (106563760): mitogen-activated protein kinase 9-like [K04440; EC 2.7.11.24]
* 106589346: mitogen-activated protein kinase 8-like [K04440; EC 2.7.11.24]
* 106609456: mitogen-activated protein kinase 11-like [K04441; EC 2.7.11.24]
* MK12 (106609457): mitogen-activated protein kinase 12-like [K04441; EC 2.7.11.24]
* 106561402: mitogen-activated protein kinase 12-like [K04441; EC 2.7.11.24]
* 106566975: mitogen-activated protein kinase 12-like [K04441; EC 2.7.11.24]
* mapk14a (106566983): mitogen-activated protein kinase 14A [K04441; EC 2.7.11.24]
* mapk12a (106573286): mitogen-activated protein kinase 12-like [K04441; EC 2.7.11.24]
* 106572737: mitogen-activated protein kinase 14A-like [K04441; EC 2.7.11.24]
* 106572761: mitogen-activated protein kinase 14A-like [K04441; EC 2.7.11.24]
* 106566105: mitogen-activated protein kinase 14A-like [K04441; EC 2.7.11.24]
* 106566106: mitogen-activated protein kinase 14A-like [K04441; EC 2.7.11.24]
* MK12 (106576243): mitogen-activated protein kinase 12-like [K04441; EC 2.7.11.24]
* 106576244: mitogen-activated protein kinase 11-like [K04441; EC 2.7.11.24]
* p38b (100137046): mitogen activated protein kinase p38b [K04441; EC 2.7.11.24]
* mapk13 (100196619): Mitogen-activated protein kinase 13 [K04441; EC 2.7.11.24]
* p38a (100136932): mitogen activated protein kinase p38a [K04441; EC 2.7.11.24]
* 106609493: guanine nucleotide-binding protein G(i) subunit alpha-1 [K04630]
* 106565669: guanine nucleotide-binding protein G(k) subunit alpha-like [K04630]
* gnai2b (106566064): guanine nucleotide-binding protein G(i) subunit alpha-2 [K04630]
* 106573324: guanine nucleotide-binding protein G(i) subunit alpha-1-like [K04630]
* 106572859: guanine nucleotide-binding protein G(k) subunit alpha-like [K04630]
* 106576428: guanine nucleotide-binding protein G(i) subunit alpha-1-like [K04630]
* gnai1 (100380647): guanine nucleotide-binding protein G(i) subunit alpha-1 [K04630]
* gnai3 (106566384): guanine nucleotide-binding protein G(k) subunit alpha-like [K04630]
* gnai2 (100217348): guanine nucleotide binding protein (G protein), alpha inhibiting activity polypeptide 2 [K04630]
* gnai3 (100196762): guanine nucleotide binding protein (G protein), alpha inhibiting activity polypeptide 3 [K04630]
* 106583193: guanine nucleotide-binding protein G(i) subunit alpha-2-like [K04630]
* GNAI2 (106582753): guanine nucleotide-binding protein G(i) subunit alpha-2-like [K04630]
* 106599721: adenylate cyclase type 1-like [K08041; EC 4.6.1.1]
* 106569164: adenylate cyclase type 1-like [K08041; EC 4.6.1.1]
* 106584068: adenylate cyclase type 1-like [K08041; EC 4.6.1.1]
* 106560395: adenylate cyclase type 1-like [K08041; EC 4.6.1.1]
* 106570343: adenylate cyclase type 2-like [K08042; EC 4.6.1.1]
* adcy2b (106588693): adenylate cyclase type 2-like [K08042; EC 4.6.1.1]
* 106584132: adenylate cyclase type 3-like [K08043; EC 4.6.1.1]
* 106605024: adenylate cyclase type 3-like [K08043; EC 4.6.1.1]
* 106607897: adenylate cyclase type 3-like [K08043; EC 4.6.1.1]
* 106608969: adenylate cyclase type 4-like [K08044; EC 4.6.1.1]
* adcy5 (106582348): adenylate cyclase 5 [K08045; EC 4.6.1.1]
* 106586396: adenylate cyclase type 5-like [K08045; EC 4.6.1.1]
* 106566714: adenylate cyclase type 6-like [K08046; EC 4.6.1.1]
* 106572701: adenylate cyclase type 6-like [K08046; EC 4.6.1.1]
* adcy6a (106571946): adenylate cyclase type 6-like [K08046; EC 4.6.1.1]
* 106567013: adenylate cyclase type 6-like [K08046; EC 4.6.1.1]
* 106562384: adenylate cyclase type 2-like [K08047; EC 4.6.1.1]
* 106587576: adenylate cyclase type 2-like [K08047; EC 4.6.1.1]
* si:ch211-132f19.7 (106611404): adenylate cyclase type 8-like [K08048; EC 4.6.1.1]
* adcy8 (106568630): adenylate cyclase 8 [K08048; EC 4.6.1.1]
* 106590289: adenylate cyclase type 9-like [K08049; EC 4.6.1.1]
* 106590466: adenylate cyclase type 9-like [K08049; EC 4.6.1.1]
* 106601887: adenylate cyclase type 9-like [K08049; EC 4.6.1.1]
* 106601890: adenylate cyclase type 9-like [K08049; EC 4.6.1.1]
* adcy9 (106606489): adenylate cyclase 9 [K08049; EC 4.6.1.1]
* 106564461: adenylate cyclase type 9-like [K08049; EC 4.6.1.1]
* 106564466: adenylate cyclase type 9-like [K08049; EC 4.6.1.1]
* 106592286: cAMP-dependent protein kinase catalytic subunit alpha-like [K04345; EC 2.7.11.11]
* 106564260: cAMP-dependent protein kinase catalytic subunit alpha-like [K04345; EC 2.7.11.11]
* KAPCB (106569146): cAMP-dependent protein kinase catalytic subunit beta [K04345; EC 2.7.11.11]
* prkacba (106613442): protein kinase cAMP-activated catalytic subunit beta [K04345; EC 2.7.11.11]
* prkacbb (106599750): cAMP-dependent protein kinase catalytic subunit beta-like [K04345; EC 2.7.11.11]
* 106606839: cAMP-dependent protein kinase catalytic subunit alpha [K04345; EC 2.7.11.11]
* aurka (100196609): Serine/threonine-protein kinase 6 [K11481; EC 2.7.11.1]
* cpeb3 (106604870): cytoplasmic polyadenylation element-binding protein 3-like [K02602]
* 106604296: cytoplasmic polyadenylation element-binding protein 4-like [K02602]
* 106603870: cytoplasmic polyadenylation element-binding protein 4-like [K02602]
* cpeb1a (106560740): cytoplasmic polyadenylation element-binding protein 1-A-like [K02602]
* 106612156: cytoplasmic polyadenylation element-binding protein 4-like [K02602]
* cpeb4b (106567449): cytoplasmic polyadenylation element-binding protein 4-like [K02602]
* 106560248: cytoplasmic polyadenylation element-binding protein 2-like [K02602]
* 106562788: cytoplasmic polyadenylation element-binding protein 1-like [K02602]
* 106576796: cytoplasmic polyadenylation element-binding protein 3-like [K02602]
* 106584219: cytoplasmic polyadenylation element-binding protein 2-like [K02602]
* 106587658: cytoplasmic polyadenylation element-binding protein 1-like [K02602]
* spdya (106561877): speedy/RINGO cell cycle regulator family member A [K08694]
* 106565437: cyclin-dependent kinase 2-like [K02206; EC 2.7.11.22]
* cdk2 (100196712): cyclin dependent kinase 2 [K02206; EC 2.7.11.22]
* 106607826: cyclin-dependent kinase 1-like [K02087; EC 2.7.11.22, 2.7.11.23]
* cdk1 (100196122): Cell division control protein 2 homolog [K02087; EC 2.7.11.22, 2.7.11.23]
* 106611545: cyclin-A2-like [K06627]
* ccna1 (106563854): cyclin A1 [K06627]
* ccna2 (100195170): cyclin A2 [K06627]
* mos (106590218): MOS proto-oncogene, serine/threonine kinase [K04367; EC 2.7.11.1]
* 106608136: heat shock protein HSP 90-alpha-like [K04079]
* 106608137: heat shock protein HSP 90-alpha 1 [K04079]
* 106571588: heat shock protein HSP 90-alpha 1-like [K04079]
* hsp90ab1 (100136360): heat shock protein 90 alpha family class B member 1 [K04079]
* hs90a (100380418): Heat shock protein HSP 90-alpha [K04079]
* map2k1 (106584829): mitogen-activated protein kinase kinase 1 [K04368; EC 2.7.12.2]
* mapk1 (106570952): mitogen-activated protein kinase 1 [K04371; EC 2.7.11.24]
* 106600714: mitogen-activated protein kinase 1-like [K04371; EC 2.7.11.24]
* 106592057: mitogen-activated protein kinase 1-like [K04371; EC 2.7.11.24]
* mk03 (100380511): Mitogen-activated protein kinase 3 [K04371; EC 2.7.11.24]
* 106612640: ribosomal protein S6 kinase alpha-1 [K04373; EC 2.7.11.1]
* 106612512: ribosomal protein S6 kinase alpha-2-like [K04373; EC 2.7.11.1]
* 106603065: ribosomal protein S6 kinase alpha-3-like [K04373; EC 2.7.11.1]
* 106604080: ribosomal protein S6 kinase alpha-6 [K04373; EC 2.7.11.1]
* rps6ka1 (106610660): ribosomal protein S6 kinase 2 alpha-like [K04373; EC 2.7.11.1]
* 106563584: ribosomal protein S6 kinase alpha-3-like [K04373; EC 2.7.11.1]
* 106579471: ribosomal protein S6 kinase alpha-3 [K04373; EC 2.7.11.1]
* 106589820: ribosomal protein S6 kinase alpha-2 [K04373; EC 2.7.11.1]
* 106590479: ribosomal protein S6 kinase alpha-3-like [K04373; EC 2.7.11.1]
* pkmyt1 (106579073): protein kinase, membrane associated tyrosine/threonine 1 [K06633; EC 2.7.11.1]
* CCNB1 (106566708): G2/mitotic-specific cyclin-B1-like [K05868]
* 106562137: G2/mitotic-specific cyclin-B1-like [K05868]
* ccnb1 (106563318): cyclin B1 [K05868]
* 106587173: G2/mitotic-specific cyclin-B1-like [K05868]
* ccnb2 (106587338): cyclin B2 [K21770]
* ccnb3 (100195267): cyclin B3 [K21771]
* 106563680: G2/mitotic-specific cyclin-B3-like [K21771]
* stk10 (106603843): serine/threonine-protein kinase 10-like [K08837; EC 2.7.11.1]
* 106567511: serine/threonine-protein kinase 10-like [K08837; EC 2.7.11.1]
* plk1 (106592455): polo like kinase 1 [K06631; EC 2.7.11.21]
* 106590979: serine/threonine-protein kinase PLK1-like [K06631; EC 2.7.11.21]
* 106561325: M-phase inducer phosphatase 1-like [K05866; EC 3.1.3.48]
* cdc25b (106611433): cell division cycle 25B [K05866; EC 3.1.3.48]
* 106593289: M-phase inducer phosphatase 1-like [K05866; EC 3.1.3.48]
* 106563618: M-phase inducer phosphatase 1-B-like [K05867; EC 3.1.3.48]
* INS (106603941): insulin-like [K04526]
* INS (106567474): insulin [K04526]
* 106612054: insulin-like [K04526]
* 106609475: insulin-like growth factor I [K05459]
* 100136517: insulin-like growth factor I [K05459]
* 106573762: insulin-like growth factor 1 receptor [K05087; EC 2.7.10.1]
* 106588078: insulin-like growth factor 1 receptor [K05087; EC 2.7.10.1]
* igf1ra (100194499): insulin like growth factor 1 receptor [K05087; EC 2.7.10.1]
* 106582637: RAC-alpha serine/threonine-protein kinase-like [K04456; EC 2.7.11.1]
* 106585772: RAC-gamma serine/threonine-protein kinase-like [K04456; EC 2.7.11.1]
* 106602915: RAC-beta serine/threonine-protein kinase-like [K04456; EC 2.7.11.1]
* 106607890: RAC-alpha serine/threonine-protein kinase-like [K04456; EC 2.7.11.1]
* 106610858: RAC-alpha serine/threonine-protein kinase-like [K04456; EC 2.7.11.1]
* akt3b (106564869): RAC-gamma serine/threonine-protein kinase-like [K04456; EC 2.7.11.1]
* 106613111: RAC-beta serine/threonine-protein kinase-like [K04456; EC 2.7.11.1]
* akt2 (106581334): RAC-beta serine/threonine-protein kinase [K04456; EC 2.7.11.1]
* 106571474: RAC-alpha serine/threonine-protein kinase [K04456; EC 2.7.11.1]
* akt2 (100194605): v-akt murine thymoma viral oncogene homolog 2 [K04456; EC 2.7.11.1]
* akt3a (106589689): RAC-gamma serine/threonine-protein kinase [K04456; EC 2.7.11.1]
* 106562335: cGMP-inhibited 3',5'-cyclic phosphodiesterase B-like [K13296; EC 3.1.4.17]
* pde3b (106587530): phosphodiesterase 3B [K13296; EC 3.1.4.17]
* 106601908: GTPase KRas [K07827]
* 106606379: GTPase KRas [K07827]
* kras (106561428): GTPase KRas [K07827]
* rask (100380437): GTPase KRas [K07827]
* 106580530: serine/threonine-protein kinase A-Raf-like [K08845; EC 2.7.11.1]
* araf (106585138): serine/threonine-protein kinase A-Raf-like [K08845; EC 2.7.11.1]
* RAF1b (106571905): RAF proto-oncogene serine/threonine-protein kinase-like [K04366; EC 2.7.11.1]
* RAF1a (106566757): RAF proto-oncogene serine/threonine-protein kinase-like [K04366; EC 2.7.11.1]
* raf1b (100136351): Raf-1 proto-oncogene, serine/threonine kinase [K04366; EC 2.7.11.1]
* bub1 (106607702): mitotic checkpoint serine/threonine-protein kinase BUB1-like [K02178; EC 2.7.11.1]
* bub1 (100306849): mitotic checkpoint serine/threonine-protein kinase BUB1 [K02178; EC 2.7.11.1]
* 106564124: mitotic spindle assembly checkpoint protein MAD1-like [K06679]
* 106564137: mitotic spindle assembly checkpoint protein MAD1-like [K06679]
* 106592232: mitotic spindle assembly checkpoint protein MAD1-like [K06679]
* 106594579: mitotic spindle assembly checkpoint protein MAD1-like [K06679]
* 106594581: mitotic spindle assembly checkpoint protein MAD1-like [K06679]
* mad1l1 (106595452): mitotic spindle assembly checkpoint protein MAD1-like [K06679]
* 106577502: mitotic spindle assembly checkpoint protein MAD2A-like [K02537]
* md2l1 (100195682): Mitotic spindle assembly checkpoint protein MAD2A [K02537]
* mad2l2 (106566888): MAD2 mitotic arrest deficient-like 2 (yeast) [K13728]
* 106599985: fizzy-related protein homolog [K03364]
* fzr1b (106569402): fizzy-related protein homolog [K03364]
* 106569538: fizzy-related protein homolog [K03364]
* FZR (106613917): fizzy-related protein homolog [K03364]
* 106608142: anaphase-promoting complex subunit 1-like [K03348]
* anapc2 (106566731): anaphase-promoting complex subunit 2-like [K03349]
* 106563313: anaphase-promoting complex subunit 2-like [K03349]
* cdc27 (106600875): cell division cycle protein 27 homolog [K03350]
* cdc27 (100194929): cell division cycle 27 [K03350]
* anapc4 (106560255): anaphase promoting complex subunit 4 [K03351]
* anapc5 (100306794): anaphase promoting complex subunit 5 [K03352]
* 106581643: cell division cycle protein 16 homolog [K03353]
* cdc16 (106586025): cell division cycle protein 16 homolog [K03353]
* anapc7 (100286578): anaphase promoting complex subunit 7 [K03354]
* 106585471: anaphase-promoting complex subunit 7-like [K03354]
* 106603039: cell division cycle protein 23 homolog [K03355]
* cdc23 (100380698): cell division cycle protein 23 homolog [K03355]
* anapc10 (106578198): anaphase promoting complex subunit 10 [K03357]
* 106588092: anaphase-promoting complex subunit 11 [K03358]
* 106564932: anaphase-promoting complex subunit 11-like [K03358]
* 106567795: anaphase-promoting complex subunit CDC26-like [K03359]
* cdc26 (100195816): cell division cycle 26 [K03359]
* 106603647: anaphase-promoting complex subunit 13-like [K12456]
* anapc13 (100286719): Anaphase-promoting complex subunit 13 [K12456]
* anapc15 (106613224): anaphase promoting complex subunit 15 [K25228]
* 106594499: anaphase-promoting complex subunit 16 [K25229]
* 106594500: anaphase-promoting complex subunit 16 [K25229]
* 106560840: anaphase-promoting complex subunit 16 [K25229]
* kif22 (106579399): kinesin family member 22 [K10403]

[Compounds on the reference map, across all species]
Progesterone; 3',5'-Cyclic AMP; Phosphatidylinositol-3,4,5-trisphosphate; 1-Phosphatidyl-1D-myo-inositol 3,4-bisphosphate

[Related pathways]
* MAPK signaling pathway; Cell cycle
